# WRKY28 targets

Organism: Arabidopsis thaliana
Source: PlantRegMap
Method: promoter scan with the factor's binding motif, no further support

Genes with the motif in their promoter (572):
AT1G10340, AT1G72060, AT1G53325, LPA1, PLDBETA1, AT2G04090, AT3G22060, SPD1, FAMT, AT5G51180, AT3G03560, ADR1-L1, AT2G36695, UXS3, LRL2, AT3G09490, AT2G10537, GLOX1, AT5G38610, AT3G17225, AGP26, AT2G33940, AT5G56770, AT1G61470, AT5G24040,
AT4G34180, AT3G22850, AT2G06025, CAF1b, NOXY2, UBP11, AT1G56180, MS2, AT1G24485, AT5G18360, AT5G64540, AT1G35040, AT5G25440, AT2G34080, AT1G33612, AT1G72870, AT3G13228, AT4G20580, AT1G27480, AT4G34880, AT5G46780, AT2G28990, POLA2, AT5G66390, CLL1,
AT3G55410, AT5G04730, AT3G47550, AT5G14995, AT3G14740, GLB3, AT2G33970, AT3G20380, HEMG2, PDE149, AT4G18465, CYP81D3, AT1G16930, CDL1, AGL66, PP2-B6, CYP705A13, AT1G28930, AT5G55610, XEG113, AT1G53370, AT1G23510, CSLD2, EMB2744, AT3G49540,
AT3G63050, FUT10, AT5G08450, AT3G44718, CYP705A12, AT5G08690, ORP4A, AT4G36660, RGXT2, AT4G26550, AT5G07650, AT2G45920, ERS, HCEF1, AT4G16162, AT3G26445, AT1G65850, CER2, MAPKKK14, AT5G01445, AT1G26130, UMAMIT37, AT3G51440, PME44, AT1G12030,
AT2G30660, AT3G58600, CYCT1;3, CAT8, AT2G40205, AT1G15810, AT1G16225, AT5G19221, AT5G22560, PRX52, AT5G27010, AT4G12010, AT3G50190, AT4G20610, AT4G22850, AT3G48070, AT5G38250, AT1G33900, AT5G39850, AT3G45450, AT1G48080, AT3G62080, AT5G39770, AT3G01730, OTP86,
APRL5, AT1G28900, SAE2, AT5G36925, SRS2, AT1G53366, HCF153, AT2G42020, AT1G24200, AT5G19230, AT1G56540, AT2G40113, PRL, CYP71A20, LCR39, FAP2, PHT1;4, AT5G59680, AT2G36255, CYP705A8, SCPL19, AT4G17486, AT5G11325, AT4G20620, AT1G28950,
AT5G25050, AT1G59171, AT5G10830, AT5G10820, AT1G28750, AT5G05400, AT1G61460, MIR173, AT5G51270, AT1G48070, AT1G64680, UPS5, AT5G06480, E2F1, NodGS, LECRKA4.1, AT1G34050, WRKY19, AT3G46140, RLP15, AT2G33890, AT4G17520, SCRL19, NUDX27, TIM13,
AT1G59950, AT3G44400, AT4G11630, AT3G63360, PDE334, AT2G46915, AT3G12050, AT4G15070, AT1G33610, AT2G04680, ARF1, AT4G20550, PSF1, AT1G14820, AT4G20640, AT3G52710, CYP704A2, AT5G33330, AT5G28295, MVD1, AT2G32170, AT4G33620, MLO6, AT3G51340, AT5G11500,
CML37, AT1G22550, EMB3147, TI1, RPL12-C, AT5G06190, AT5G40510, AT3G57480, PEP7, AT1G61400, AT2G28270, AT5G25450, AT5G50520, AT1G27180, AT1G28840, INT4, AT3G52105, LHCB3, AT3G04854, AT4G32680, AT1G48220, MC2, RTL1, AT1G28790, AT2G15327,
AT1G53635, AT5G44910, AT5G66240, PPI2, AT5G51410, PP2-B5, AT3G23325, KAC1, AT5G23480, AT1G15790, AT3G03570, LOV1, AT3G22000, RAD50, CRK11, ERF53, AT1G22330, AT2G16530, CYP705A5, SYP42, AT1G20875, CYP705A30, AT5G48440, AT4G20560, CHX17,
AT3G01740, AT1G03290, AT1G53625, AT2G33847, AT1G52440, AT4G14805, ETG1, AT5G37210, UPS3, HEXO1, GLP10, AT2G14635, FLA14, DTA4, AT3G05730, AT2G16595, AT4G20680, AT5G44920, AT4G09780, AT5G08460, AT1G29179, CYP71A14, AT1G45236, AT4G20590, AT1G19390,
PAP6, EDA11, AT2G37680, AT4G18000, CKL13, sks4, AT1G53330, AT4G17250, AT4G08960, AT1G31080, AT5G25860, AT3G46170, AT5G35510, AT1G27695, SUMO3, AT4G32105, AT1G28740, MYB3R-5, CYT1, AT3G07510, AT1G30720, AT1G22570, AT1G33250, AT1G12250, AT3G12040,
CYP81D7, AT5G54370, AT1G30550, AT5G25270, AT1G53350, AT5G13950, ABCI12, AT4G13860, AT1G30910, BIA1, CRK34, AT3G50010, AT5G28320, AT2G27780, AT1G30540, NAC062, AT4G23515, MKS1, AT1G76120, AT5G39090, ACLA-1, AT3G54925, GFAT, AT3G10415, AT4G20650,
FBH1, AT3G25400, AT5G07770, CYCD2;1, LIL3:1, AT1G78190, PUP8, AT3G58610, AT1G49790, AT2G01023, AT5G16170, CES101, AT3G13500, AT2G27590, AT3G47543, AT3G51330, AT4G20540, AT5G53940, AT1G72860, AT5G59500, AT3G47050, AT1G44020, AT2G22426, SCRL21, AT1G17600,
AT1G72950, SPT42, AT1G70810, AT4G16195, CYP705A25, RLP9, AT4G23500, AT1G56380, PHT1;9, AT3G57700, HVA22C, RPM1, LUH, AT5G25970, AT1G71170, AT1G02405, AT4G09770, AT4G20600, AT3G27845, AT4G32360, AT2G03130, AT5G03944, EDA3, AT1G45015, EP1,
CBL7, AT3G15357, AT4G20670, AT3G60180, AT1G02360, AT3G45180, HB26, AT2G37120, LCR82, AT1G28940, AT4G39560, AT2G32910, AT3G18790, FKF1, NRPB10, AT5G38210, AT5G11880, AT5G09630, AT3G09480, TUA4, COAB, HAOX1, AT1G17610, AT3G14140, AT1G12400,
SIG2, CNBT1, WAKL4, AT3G58960, ATSAC1B, AT5G44940, UGT71D1, AT2G21850, PP2-A3, AT1G53633, NADP-ME4, UGT72B3, CAT2, AT1G45229, AT1G60010, ALF5, AT3G27420, AT5G11620, MOT1, AT2G45500, AT1G63530, AT1G55980, AT2G44200, AT1G45238, MIR407,
CYP705A1, AT5G27020, PH1, AT3G60790, AT5G58720, TOM22-V, AT1G02610, AT1G55440, OASA2, AT1G35625, AT5G14020, AT3G62200, emb2739, AT3G24068, AT1G69980, AT5G40860, AT5G55600, AT3G52060, AT1G31220, AT4G08360, COX19-2, AT4G22860, AT1G50180, SOT12, CARB,
AT5G60760, AT2G33910, Cand6, CYP705A9, CYP705A33, AT3G55252, AT3G44510, AT1G28830, AT3G17070, PROPEP3, AT2G30840, AT1G14960, AT3G22053, AT5G43960, HLECRK, AT4G11393, AT5G63830, AT3G59880, AT3G05685, AT2G22030, CRK10, AT1G69900, AT5G48780, EDA8, MRPL11,
CYP705A22, AT1G05575, AT4G30150, NRPD2B, AT1G54200, AT1G65486, AT1G66780, ckl4, emb1513, AT3G12650, CYP705A32, AT4G25707, AT5G55132, AT1G02410, SAG24, AT1G19430, TRX5, AT1G77122, AT4G03460, HAE, AT5G53910, AT1G63740, AT1G24240, NF-YC6, DAR6,
RLP13, AT5G44400, AT1G69030, AT4G20630, AT1G68470, AT1G63350, RSW3, AT1G28990, AT5G47980, AT5G21070, KCS7, AT4G02540, AT5G61470, LUL3, ABCG42, AT4G18460, AT5G35930, ACO2, AT5G48770, AT1G58808, AT5G35740, AT5G51380, SDH2-3, KAT3, CRK23,
AT2G14160, AT1G66090, AT3G22030, AT3G27416, AT3G23300, AT3G46480, AT1G12510, AT3G52070, AT1G61353, AT4G20530, AT1G28850, AT1G61575, AT1G28800, AT1G33880, AT1G45242, AT2G35810, AT2G41810, AT1G53610, AT4G02200, AT3G17780, AT3G50210, MLO14, FH19, AT1G28860, AT3G21990,
CARA, ARFD1B, AT1G27890, AT1G27470, AT3G59695, EMB3137, CYP76C4, BPEp, AT1G45240, AT3G43890, NST-K1, AT1G45246, AT2G31425, AT5G24940, AT1G20870, AT4G00955, AT3G24070, AT3G25510, AT4G39170, GAUT6, AT4G20570, AT1G30590

Transcription factor gene: AT4G18170
Family: WRKY
Product: WRKY DNA-binding protein 28
